Pathway: Taurine and hypotaurine metabolism - Methylocystis rosea
KEGG pathway mros00430
Organism: Methylocystis rosea (Prokaryotes > Bacteria > Alphaproteobacteria > Methylocystis)
Projected from a reference pathway through KEGG orthologs, so not all of it need apply to this organism.
Class: Metabolism > Metabolism of other amino acids

Phosphate acetyltransferase-acetate kinase pathway, acetyl-CoA => acetate (module M00579, complete in this genome):
1) Acetyl-CoA <=> Acetyl phosphate. Acetyl-CoA + Orthophosphate <=> CoA + Acetyl phosphate (R00230, EC 2.3.1.8). Catalysed by phosphate acetyltransferase: EHO51_02330.
2) Acetyl phosphate <=> Acetate. ATP + Acetate <=> ADP + Acetyl phosphate (R00315, EC 2.7.2.1). Catalysed by acetate kinase: EHO51_05920, EHO51_07345.

Further reactions:
L-Glutamate => 2-Oxoglutarate. L-Glutamate + NAD+ + H2O <=> 2-Oxoglutarate + Ammonia + NADH + H+ (R00243, EC 1.4.1.2). Catalysed by glutamate dehydrogenase: EHO51_01625.
L-Alanine <=> Pyruvate. L-Alanine + NAD+ + H2O <=> Pyruvate + Ammonia + NADH + H+ (R00396, EC 1.4.1.1). Catalysed by alanine dehydrogenase: ald (EHO51_00900).

Modules complete in this genome:
Phosphate acetyltransferase-acetate kinase pathway, acetyl-CoA => acetate (M00579)
